Organism: Oryza sativa Kitaake
Source: MapMan bin assignment (PLAZA 5.0)

Genes assigned to this bin (1):
- OsKitaake03g054500

MapMan bin: Photosynthesis > calvin cycle > phosphopentose epimerase
Identifier: 1.2.10
Parent bin: Photosynthesis > calvin cycle
